Organism: Chenopodium quinoa
Source: MapMan bin assignment (MapMan store resource 546)

P4-type ATPase component (18):
aur62036927-ra, aur62029779-ra, aur62034096-ra, aur62032108-ra, aur62001515-ra, aur62026497-ra, aur62002959-ra, aur62035487-ra, aur62007764-ra, aur62032107-ra, aur62032168-ra, aur62009854-ra, aur62042419-ra, aur62014302-ra, aur62019717-ra, aur62019718-ra, aur62026302-ra, aur62006428-ra

Regulatory component (4):
aur62037494-ra, aur62041052-ra, aur62004759-ra, aur62037651-ra

MapMan bin: Lipid metabolism > lipid trafficking > endoplasmic reticulum-plastid lipid transfer > phospholipid transverse translocation > ALA-ALIS flippase complex
Identifier: 5.7.3.1.1
Parent bin: Lipid metabolism > lipid trafficking > endoplasmic reticulum-plastid lipid transfer > phospholipid transverse translocation
Child terms with annotated genes: Lipid metabolism > lipid trafficking > endoplasmic reticulum-plastid lipid transfer > phospholipid transverse translocation > ALA-ALIS flippase complex > P4-type ATPase component ALA (18); Lipid metabolism > lipid trafficking > endoplasmic reticulum-plastid lipid transfer > phospholipid transverse translocation > ALA-ALIS flippase complex > regulatory component ALIS (4)
